Coenzyme A biosynthesis in Pseudacidovorax intermedius

Class: Cofactor biosynthesis. Proteins placed by automatic annotation (unreviewed entries).

Sub-pathway: CoA from (R)-pantothenate
Step 1 of 5: pantothenate kinase (EC 2.7.1.33). Genes: coaX (NS331_11930, A0A147GVA9), coaX (DFR41_101196, A0A370FMG8)
  (R)-pantothenate + ATP = (R)-4'-phosphopantothenate + ADP + H(+) [RHEA:16373]
Step 3 of 5: phosphopantothenoylcysteine decarboxylase (EC 4.1.1.36); phosphopantothenate--cysteine ligase (CTP) (EC 6.3.2.5). Genes: coaBC (NS331_22250, A0A147GN66), coaBC (DFR41_10441, A0A370FHV5)
  N-[(R)-4-phosphopantothenoyl]-L-cysteine + H(+) = (R)-4'-phosphopantetheine + CO2 [RHEA:16793]
  (R)-4'-phosphopantothenate + L-cysteine + CTP = N-[(R)-4-phosphopantothenoyl]-L-cysteine + CMP + diphosphate + H(+) [RHEA:19397]
Step 4 of 5: pantetheine-phosphate adenylyltransferase (EC 2.7.7.3). Genes: coaD (NS331_01835, A0A147HBR6), coaD (DFR41_11860, A0A370F559)
  (R)-4'-phosphopantetheine + ATP + H(+) = 3'-dephospho-CoA + diphosphate [RHEA:19801]
Step 5 of 5: dephospho-CoA kinase (EC 2.7.1.24). Genes: coaE (NS331_12000, A0A147GV39), coaE (DFR41_103510, A0A370FKN7)
  3'-dephospho-CoA + ATP = ADP + CoA + H(+) [RHEA:18245]
